TCA cycle, glyoxylate bypass in Neptuniibacter halophilus LMG 25378

Genome GCF_030295765.1 (Gammaproteobacteria); 2 of 2 orthologous groups present.

- AceA, Isocitrate lyase (COG2224; EC 4.1.3.1): QUD59_RS18305 (WP_286238724.1, 531 aa), QUD59_RS18315 (WP_286238726.1, 531 aa)
- AceB, Malate synthase (COG2225; EC 2.3.3.9): QUD59_RS06260 (WP_286240273.1, 725 aa)
